# Carbon fixation pathways in prokaryotes - Burkholderia gladioli ATCC 10248
KEGG pathway bgo00720
Organism: Burkholderia gladioli ATCC 10248 (Prokaryotes > Bacteria > Betaproteobacteria > Burkholderia)
The steps and any description are KEGG's general ones. This genome's genes are matched to them by orthology.
Class: Metabolism > Energy metabolism

Carbon fixation is an important pathway for autotrophs living in various environments. Plants and cyanobacteria fix CO2 as organic compounds using solar energy mainly by the reductive pentose phosphate cycle (also called Calvin cycle, Calvin-Benson cycle, or Calvin-Benson-Bassham cycle). There are, at least, five additional carbon fixation pathways known to exist in autotrophic bacteria and archaea, which differ in reducing compounds, energy source, and oxygen sensitivity of enzymes. (i) The reductive citric acid cycle (Arnon-Buchanan cycle) is found in microaerophiles and anaerobes, such as green sulfur bacteria. In one complete turn of this cycle, four molecules of CO2 are fixed by the enzymes that are sensitive to oxygen, resulting in the production of one molecule of oxaloacetate, which is itself an intermediate of the cycle. (ii) The reductive acetyl-CoA pathway (Wood-Ljungdahl pathway) is found in strictly anaerobic bacteria and archaea (Proteobacteria, Planctomycetes, Spirochaetes, and Euryarchaeota), some of which are methane-forming. A bifunctional enzyme, carbon monoxide dehydrogenase/acetyl-CoA synthase, catalyzes the reactions from CO2 to CO and from CO2 to a methyl group, and then to generate acetyl-CoA. (iii) The 3-hydroxypropionate bicycle is found in some green non-sulphur bacteria of the family Chloroflexaceae. In one complete turn of this bicycle, three molecules of bicarbonate are converted into one molecule of pyruvate. In addition, this bicycle provides the secondary benefit of useful intermediates for biosynthesis: acetyl-CoA, glyoxylate, and succinyl-CoA. (iv) The hydroxypropionate-hydroxybutyrate cycle is found in aerobic Crenarchaeota, Acidianus, Metallosphaera, and Sulfolobales. Some of the intermediates and the carboxylation reactions are the same as in the 3-hydroxypropionate bicycle. One complete turn of this cycle generates two molecules of acetyl-CoA, one of which is reutilized in the the cycle and the other is removed for cell material biosynthesis. (v) The dicarboxylate-hydroxybutyrate cycle was named after its intermediates: succinate (a kind of dicarboxylate) and hydroxybutyrate. This cycle has been found only in Ignicoccus hospitals, a strictly anaerobic hyperthermophilic archaea. Recent genome study suggests that this cycle may exist in Desulfurococcales (to which Ignicoccus belongs) and Thermoproteales (a taxon close to the origin of archaea). The first half of the cycle, from acetyl-CoA to succinate-CoA, corresponds to the reductive citric acid cycle and the latter half of the cycle, from succinate-CoA to two molecules of acetyl-CoA, corresponds to the hydroxypropionate-hydroxybutyrate cycle.

## Reductive citrate cycle (Arnon-Buchanan cycle) (module M00173, partly present)
1. Acetyl-CoA => Pyruvate. Reaction R01196 or R10866. No gene is listed for this step.
2. Pyruvate => Phosphoenolpyruvate. ATP + Pyruvate + H2O <=> AMP + Phosphoenolpyruvate + Orthophosphate (R00199, EC 2.7.9.2). Catalysed by pyruvate, water dikinase: ppsA (BM43_3837).
3. Phosphoenolpyruvate => Oxaloacetate. Orthophosphate + Oxaloacetate <=> H2O + Phosphoenolpyruvate + CO2 (R00345, EC 4.1.1.31). Catalysed by phosphoenolpyruvate carboxylase: BM43_620.
4. Oxaloacetate => (S)-Malate. (S)-Malate + NAD+ <=> Oxaloacetate + NADH + H+ (R00342, EC 1.1.1.37). Catalysed by malate dehydrogenase: mdh (BM43_6505), mdh (BM43_5552).
5. (S)-Malate <=> Fumarate. (S)-Malate <=> Fumarate + H2O (R01082, EC 4.2.1.2). Catalysed by fumarate hydratase, class I: BM43_324; fumarate hydratase subunit alpha: BM43_3924; fumarate hydratase subunit beta: BM43_3923; fumarate hydratase, class II: fumC (BM43_2389).
6. Fumarate <=> Succinate. Quinone + Succinate <=> Hydroquinone + Fumarate (R02164, EC 1.3.5.1). Catalysed by succinate dehydrogenase flavoprotein subunit: sdhA (BM43_5548); succinate dehydrogenase iron-sulfur subunit: BM43_5547; succinate dehydrogenase cytochrome b subunit: sdhC (BM43_5550); succinate dehydrogenase membrane anchor subunit: sdhD (BM43_5549).
7. Succinate => Succinyl-CoA. ATP + Succinate + CoA <=> ADP + Orthophosphate + Succinyl-CoA (R00405, EC 6.2.1.5). Catalysed by succinyl-CoA synthetase alpha subunit: sucD (BM43_838); succinyl-CoA synthetase beta subunit: sucC (BM43_839).
8. Succinyl-CoA => 2-Oxoglutarate. Reaction R01197. No gene is listed for this step.
9. 2-Oxoglutarate => Isocitrate. Isocitrate + NADP+ <=> 2-Oxoglutarate + CO2 + NADPH + H+ (R00267, EC 1.1.1.42). Catalysed by isocitrate dehydrogenase: BM43_726, icd (BM43_727).
10. Isocitrate => cis-Aconitate. Isocitrate <=> cis-Aconitate + H2O (R01900, EC 4.2.1.3). Catalysed by aconitate hydratase: acnA (BM43_6101), acnA (BM43_3992), acnA (BM43_5556); aconitate hydratase 2 / 2-methylisocitrate dehydratase: acnB (BM43_3286).
11. cis-Aconitate => Citrate. Citrate <=> cis-Aconitate + H2O (R01325, EC 4.2.1.3). Catalysed by aconitate hydratase: acnA; aconitate hydratase 2 / 2-methylisocitrate dehydratase: acnB.
12. Citrate => (3S)-Citryl-CoA. Reaction R01322. No gene is listed for this step.
13. (3S)-Citryl-CoA => Oxaloacetate + Acetyl-CoA. Reaction R00354. No gene is listed for this step.

## Further reactions
  Acetyl-CoA => Malonyl-CoA. ATP + Acetyl-CoA + HCO3- <=> ADP + Orthophosphate + Malonyl-CoA (R00742, EC 6.4.1.2). Catalysed by acetyl-CoA carboxylase, biotin carboxylase subunit: accC (BM43_1932), accC (BM43_147); acetyl-CoA carboxylase carboxyl transferase subunit alpha: accA (BM43_102); acetyl-CoA carboxylase carboxyl transferase subunit beta: accD (BM43_5528); acetyl-CoA carboxylase biotin carboxyl carrier protein: accB (BM43_1933), BM43_146.
  3-Methylfumaryl-CoA => (3S)-Citramalyl-CoA. 3-Methylfumaryl-CoA + H2O <=> (3S)-Citramalyl-CoA (R09282, EC 4.2.1.153). Catalysed by 3-methylfumaryl-CoA hydratase: BM43_2917.
  Acetoacetyl-CoA => Acetyl-CoA. 2 Acetyl-CoA <=> CoA + Acetoacetyl-CoA (R00238, EC 2.3.1.9). Catalysed by acetyl-CoA C-acetyltransferase: BM43_3585, thlA (BM43_1210), BM43_1139, BM43_3349, BM43_3578, BM43_3690.
  10-Formyltetrahydrofolate => 5,10-Methenyltetrahydrofolate. 5,10-Methenyltetrahydrofolate + H2O <=> 10-Formyltetrahydrofolate + H+ (R01655, EC 3.5.4.9). Catalysed by methylenetetrahydrofolate dehydrogenase (NADP+) / methenyltetrahydrofolate cyclohydrolase: BM43_262, BM43_4049.
  5,10-Methenyltetrahydrofolate => 5,10-Methylenetetrahydrofolate. 5,10-Methylenetetrahydrofolate + NADP+ <=> 5,10-Methenyltetrahydrofolate + NADPH (R01220, EC 1.5.1.5). Catalysed by methylenetetrahydrofolate dehydrogenase (NADP+) / methenyltetrahydrofolate cyclohydrolase: BM43_262, BM43_4049.
  5,10-Methylenetetrahydrofolate => 5-Methyltetrahydrofolate. 5-Methyltetrahydrofolate + NAD+ <=> 5,10-Methylenetetrahydrofolate + NADH + H+ (R07168, EC 1.5.1.54). Catalysed by methylenetetrahydrofolate reductase (NADH): metF (BM43_1610).
  Acetate => Acetyl-CoA. ATP + Acetate + CoA <=> AMP + Diphosphate + Acetyl-CoA (R00235, EC 6.2.1.1). Catalysed by acetyl-CoA synthetase: BM43_2745, BM43_4508, acs (BM43_439), acs (BM43_321).
